Organism: Rattus norvegicus

Inferred computationally, by protein orthology, from the curated human pathway; names of forms and residue numbers follow that pathway's proteins.

Steps, following the curated links (steps without a link are placed after those that make their inputs):

1. limit dextrin-glycogenin => ((1,6)-alpha-glucosyl)poly((1,4)-alpha-glucosyl) glycogenin
limit dextrin-glycogenin-1 dimer → ((1,6)-alpha-glucosyl)poly((1,4)-alpha-glucosyl)GYG1 dimer
Location: cytosol
Enzyme or catalyst: AGL, 4-alpha-glucanotransferase activity (EC 2.4.1.25)
Where:
  limit dextrin-glycogenin-1 dimer = complex of Mn2+, 2 limit dextrin-glycogenin-1 (Gyg1)
  limit dextrin-glycogenin-1 (Gyg1): with O4'-glucosyl-L-tyrosine at 194
  ((1,6)-alpha-glucosyl)poly((1,4)-alpha-glucosyl)GYG1 dimer = complex of Mn2+, 2 ((1,6)-alpha-glucosyl)poly((1,4)-alpha-glucosyl)GYG1 (Gyg1)
  ((1,6)-alpha-glucosyl)poly((1,4)-alpha-glucosyl)GYG1 (Gyg1): with O4'-glucosyl-L-tyrosine at 194
Evidence (PubMed): 8755644, 2961257
Leads to: step 2

2. ((1,6)-alpha-glucosyl)poly((1,4)-alpha-glucosyl)glycogenin => poly{(1,4)-alpha-glucosyl} glycogenin + alpha-D-glucose
((1,6)-alpha-glucosyl)poly((1,4)-alpha-glucosyl)GYG1 dimer → Glc + poly((1,4)-alpha-glucosyl)GYG1 dimer
Location: cytosol
Enzyme or catalyst: AGL, amylo-alpha-1,6-glucosidase activity (EC 3.2.1.33)
Where:
  Glc = D-glucopyranose
  poly((1,4)-alpha-glucosyl)GYG1 dimer = complex of Mn2+, 2 poly((1,4)-alpha-glucosyl)GYG1 (Gyg1)
  poly((1,4)-alpha-glucosyl)GYG1 (Gyg1): with O4'-glucosyl-L-tyrosine at 195
Evidence (PubMed): 9691087, 2961257

3. PYGM b dimer:AMP complex => PYGM dimer, b form + 2 AMP
PYGM b dimer:AMP → 2 AMP + PYGM dimer, b form
Location: cytosol
Where:
  PYGM b dimer:AMP = complex of 2 AMP, 2 PXLP-PYGM (Pygm)
  PXLP-PYGM (Pygm): with N6-pyridoxal phosphate-L-lysine at 681
  PYGM dimer, b form = complex of 2 PXLP-PYGM (Pygm)
Evidence (PubMed): 10949035
Leads to: step 4, step 5

4. L-seryl-(protein) + ATP => O-phospho-L-seryl-(protein) + ADP + H(+)
2 ATP + PYGM dimer, b form → PYGM dimer a form + 2 H+ + 2 ADP
Location: cytosol
Enzyme or catalyst: phosphorylase kinase complex (PHKM), phosphorylase kinase activity (active unit: PHKG1) (EC 2.7.11.19)
Activators (+): Ca2+
Where:
  PYGM dimer a form = complex of 2 phospho-PXLP-p-S15-PYGM (Pygm)
  phospho-PXLP-p-S15-PYGM (Pygm): with O-phospho-L-serine at 15, N6-pyridoxal phosphate-L-lysine at 681
  phosphorylase kinase complex (PHKM) = complex of 4 PHKB, 4 PHKG1, 4 PHKA1, 4 CALM1 (Calm3)
Evidence (PubMed): 12825073, 10487978, 13115432, 5461220

5. PYGM dimer, b form + 2 AMP => PYGM b dimer:AMP complex
2 AMP + PYGM dimer, b form → PYGM b dimer:AMP
Location: cytosol
Enzyme or catalyst: PYGM dimer, b form, AMP binding
Inhibited by: G6P | ATP
Where:
  G6P = alpha-D-glucose 6-phosphate(2-)
Evidence (PubMed): 10949035

6. GAA hydrolyzes lysosomal glycogen
glycogen-GYG1 dimer + 2 H2O → poly((1,4)-alpha-glucosyl)GYG1 dimer + 2 Glc
Location: lysosomal lumen
Enzyme or catalyst: GAA (70, 76 kDa), alpha-glucosidase activity (EC 3.2.1.20)
Where:
  glycogen-GYG1 dimer = complex of Mn2+, 2 glycogen-GYG1 (Gyg1)
  glycogen-GYG1 (Gyg1): with O4'-glucosyl-L-tyrosine at 195
  GAA (70, 76 kDa) = any of GAA (123-?) (Gaa), GAA (204-?) (Gaa)
Evidence (PubMed): 3049072, 8420990, 21767668, 5264799

7. L-seryl-(protein) + ATP => O-phospho-L-seryl-(protein) + ADP + H(+)
PYGL dimer b form + 2 ATP → 2 H+ + PYGL dimer a form + 2 ADP
Location: cytosol
Enzyme or catalyst: phosphorylase kinase complex (PHKL), phosphorylase kinase activity (active unit: PHKG2) (EC 2.7.11.19)
Activators (+): Ca2+
Where:
  PYGL dimer b form = complex of 2 PXLP-PYGL (Pygl)
  PXLP-PYGL (Pygl): with N6-pyridoxal phosphate-L-lysine at 681
  PYGL dimer a form = complex of 2 phospho-PXLP-p-S15-PYGL (Pygl)
  phospho-PXLP-p-S15-PYGL (Pygl): with O-phospho-L-serine at 15, N6-pyridoxal phosphate-L-lysine at 681
  phosphorylase kinase complex (PHKL) = complex of 4 PHKA2, 4 PHKB, 4 PHKG2, 4 CALM1 (Calm3)
Evidence (PubMed): 12825073, 8896567, 10487978, 13115432, 7847371, 5461220, 12930917

8. PGM1:Mg2+ isomerises G1P to G6P
G1P → G6P
Location: cytosol
Enzyme or catalyst: PGM1:Mg2+, phosphoglucomutase activity (EC 5.4.2.2)
Where:
  G1P = alpha-D-glucose 1-phosphate(2-)
  PGM1:Mg2+ = complex of PGM1, Mg2+
Evidence (PubMed): 7902568, 4829444
Follows, from another pathway: GADPH tetramer dehydrogenates GA3P; GALT transfers UMP from UDP-Glc to Gal1P to form UDP-Gal
Leads on, in another pathway, to: SLC7A4 exchanges G6P for Pi across the ER membrane

9. AKR1E2 reduces 1,5-aF to 1,5-aG
NADPH + 1,5-aF + H+ → NADP+ + 1,5-aG
Location: cytosol
Enzyme or catalyst: AKR1E2, 1,5-anhydro-D-fructose reductase activity (EC 1.1.1.263)
Where:
  1,5-aF = 1,5-anhydro-D-fructose
  1,5-aG = 1,5-anhydro-D-glucitol
Evidence (PubMed): 18323634, 9504428, 15118078, 9022716, 35534727, 1514606, 12604216

Participating genes (13): Agl, Akr1e2, Calm3, Gaa, Gyg1, Pgm1, Phka1, Phka2, Phkb, Phkg1, Phkg2, Pygl, Pygm

Name of the pathway: Glycogen breakdown (glycogenolysis)
Reactome R-RNO-70221; GO: glycogen catabolic process (GO:0005980)

Part of: Glycogen metabolism

Evidence (PubMed): 183599, 4320262, 9022716